Sec pathway in Mycetohabitans rhizoxinica HKI 454

Genome GCF_000198775.1 (Betaproteobacteria); 8 of 9 orthologous groups present.

- SecA, Preprotein translocase subunit SecA (COG0653): RBRH_RS01335 (WP_041752990.1, 944 aa)
- SecB, Preprotein translocase subunit SecB (COG1952): RBRH_RS11250 (WP_041754521.1, 161 aa)
- SecE, Preprotein translocase subunit SecE (COG0690): RBRH_RS04315 (WP_013434763.1, 126 aa)
- SecG, Protein translocase subunit SecG (COG1314): RBRH_RS09090 (WP_041754396.1, 130 aa)
- SecY, Preprotein translocase subunit SecY (COG0201): RBRH_RS04495 (WP_041753264.1, 444 aa)
- Srp, Signal recognition particle GTPase Srp/Ffh (COG0541): RBRH_RS01450 (WP_041753000.1, 455 aa)
- FtsY, Signal recognition particle GTPase FtsY (COG0552): RBRH_RS17430 (WP_157864438.1, 423 aa)
- YidC, Membrane protein insertase Oxa1/YidC/SpoIIIJ (COG0706): RBRH_RS12215 (WP_013436635.1, 554 aa)
Not found in this genome: Oxa1 (COG1422)
